Organism: Halopolyspora algeriensis. Proteins placed by automatic annotation (unreviewed entries).

Sub-pathway: D-glyceraldehyde 3-phosphate and glycerone phosphate from D-glucose
Step 2 of 4: glucose-6-phosphate isomerase (EC 5.3.1.9). Genes: pgi (DFQ14_11150, A0A368VJ26)
  alpha-D-glucose 6-phosphate = beta-D-fructose 6-phosphate [RHEA:11816]
Step 3 of 4: diphosphate--fructose-6-phosphate 1-phosphotransferase (EC 2.7.1.90). Genes: pfp (DFQ14_105187, A0A368VSS9)
  beta-D-fructose 6-phosphate + diphosphate = beta-D-fructose 1,6-bisphosphate + phosphate + H(+) [RHEA:13613]
Step 4 of 4: fructose-bisphosphate aldolase (EC 4.1.2.13). Genes: DFQ14_102254 (A0A368VYP6), DFQ14_101434 (A0A368W4W7)
  beta-D-fructose 1,6-bisphosphate = D-glyceraldehyde 3-phosphate + dihydroxyacetone phosphate [RHEA:14729]

Sub-pathway: D-glyceraldehyde 3-phosphate from glycerone phosphate
Step 1 of 1: triose-phosphate isomerase (EC 5.3.1.1). Genes: tpiA (DFQ14_11127, A0A368VGC8)
  D-glyceraldehyde 3-phosphate = dihydroxyacetone phosphate [RHEA:18585]

Sub-pathway: pyruvate from D-glyceraldehyde 3-phosphate
Step 2 of 5: phosphoglycerate kinase (EC 2.7.2.3). Genes: pgk (DFQ14_11126, A0A368VGS5)
  (2R)-3-phosphoglycerate + ATP = (2R)-3-phospho-glyceroyl phosphate + ADP [RHEA:14801]
Step 3 of 5: phosphoglycerate mutase (2,3-diphosphoglycerate-dependent) (EC 5.4.2.11); phosphoglycerate mutase (2,3-diphosphoglycerate-independent) (EC 5.4.2.12). Genes: gpmA (DFQ14_101252, A0A368VZW4)
  (2R)-2-phosphoglycerate = (2R)-3-phosphoglycerate [RHEA:15901]
Step 4 of 5: phosphopyruvate hydratase (EC 4.2.1.11). Genes: eno (DFQ14_11358, A0A368VFW0)
  (2R)-2-phosphoglycerate = phosphoenolpyruvate + H2O [RHEA:10164]
Step 5 of 5: pyruvate kinase (EC 2.7.1.40). Genes: DFQ14_10784 (A0A368VQ91)
  pyruvate + ATP = phosphoenolpyruvate + ADP + H(+) [RHEA:18157]

Pathway: glycolysis (carbohydrate degradation) in Halopolyspora algeriensis.
